phaeogem Hapterophycus canaliculatus MALE: Reactions with no subsystem (part 13 of 24)
Organism: Hapterophycus canaliculatus
1202 reactions and 6835 genes.

(continued) (H_canaliculatus_M_contigs38848_1_1) or (H_canaliculatus_M_contigs66854_1_1) or (H_canaliculatus_M_contigs40927_1_1) or (H_canaliculatus_M_contigs9581_2_1) or (H_canaliculatus_M_contigs10777_1_1) or (H_canaliculatus_M_contigs13750_1_1) or (H_canaliculatus_M_contigs60886_1_1) or (H_canaliculatus_M_contigs26060_1_2) or (H_canaliculatus_M_contigs61362_1_1) or (H_canaliculatus_M_contigs71613_1_1) or (H_canaliculatus_M_contigs7184_1_1) or (H_canaliculatus_M_contigs28609_1_2) or (H_canaliculatus_M_contigs22125_3_1) or (H_canaliculatus_M_contigs12865_1_1) or (H_canaliculatus_M_contigs66082_1_1) or (H_canaliculatus_M_contigs43542_1_1) or (H_canaliculatus_M_contigs39600_1_1) or (H_canaliculatus_M_contigs36969_1_1) or (H_canaliculatus_M_contigs41820_1_1) or (H_canaliculatus_M_contigs68897_1_1) or (H_canaliculatus_M_contigs59326_1_1) or (H_canaliculatus_M_contigs463_1_1) or (H_canaliculatus_M_contigs40938_1_1) or (H_canaliculatus_M_contigs27452_1_1) or (H_canaliculatus_M_contigs41586_1_1) or (H_canaliculatus_M_contigs70206_1_1) or (H_canaliculatus_M_contigs18317_1_3) or (H_canaliculatus_M_contigs31505_1_1) or (H_canaliculatus_M_contigs52666_1_4) or (H_canaliculatus_M_contigs12356_1_1) or (H_canaliculatus_M_contigs21139_1_1) or (H_canaliculatus_M_contigs5849_2_1) or (H_canaliculatus_M_contigs25386_1_1) or (H_canaliculatus_M_contigs8360_1_1) or (H_canaliculatus_M_contigs76280_1_1) or (H_canaliculatus_M_contigs29141_1_1) or (H_canaliculatus_M_contigs40165_1_1) or (H_canaliculatus_M_contigs48124_1_1) or (H_canaliculatus_M_contigs26847_1_1) or (H_canaliculatus_M_contigs51555_1_1) or (H_canaliculatus_M_contigs48406_2_1) or (H_canaliculatus_M_contigs14606_1_1) or (H_canaliculatus_M_contigs3466_1_1) or (H_canaliculatus_M_contigs54057_1_1) or (H_canaliculatus_M_contigs11716_1_1) or (H_canaliculatus_M_contigs17754_1_1) or (H_canaliculatus_M_contigs33300_1_1) or (H_canaliculatus_M_contigs6224_1_4) or (H_canaliculatus_M_contigs60646_1_1) or (H_canaliculatus_M_contigs9057_1_1) or (H_canaliculatus_M_contigs19315_1_3) or (H_canaliculatus_M_contigs53680_1_1) or (H_canaliculatus_M_contigs9090_1_3) or (H_canaliculatus_M_contigs33893_1_1) or (H_canaliculatus_M_contigs29136_1_1) or (H_canaliculatus_M_contigs48232_1_1) or (H_canaliculatus_M_contigs15112_1_1) or (H_canaliculatus_M_contigs69361_1_1) or (H_canaliculatus_M_contigs9931_1_1) or (H_canaliculatus_M_contigs13383_2_1) or (H_canaliculatus_M_contigs59399_1_1) or (H_canaliculatus_M_contigs14757_1_1) or (H_canaliculatus_M_contigs25288_1_1) or (H_canaliculatus_M_contigs7626_1_1) or (H_canaliculatus_M_contigs24631_1_1) or (H_canaliculatus_M_contigs60359_1_1) or (H_canaliculatus_M_contigs8933_1_1) or (H_canaliculatus_M_contigs298_1_1) or (H_canaliculatus_M_contigs67456_1_1) or (H_canaliculatus_M_contigs4495_2_1) or (H_canaliculatus_M_contigs207_4_1) or (H_canaliculatus_M_contigs71258_1_1) or (H_canaliculatus_M_contigs15483_1_1) or (H_canaliculatus_M_contigs23109_1_1) or (H_canaliculatus_M_contigs25590_1_1) or (H_canaliculatus_M_contigs43907_1_1) or (H_canaliculatus_M_contigs41207_1_1) or (H_canaliculatus_M_contigs2358_1_2) or (H_canaliculatus_M_contigs46342_1_1) or (H_canaliculatus_M_contigs48213_1_1) or (H_canaliculatus_M_contigs50119_1_1) or (H_canaliculatus_M_contigs34930_1_1) or (H_canaliculatus_M_contigs5583_1_1) or (H_canaliculatus_M_contigs3732_1_2) or (H_canaliculatus_M_contigs13188_1_2) or (H_canaliculatus_M_contigs15069_1_1) or (H_canaliculatus_M_contigs27681_1_1) or (H_canaliculatus_M_contigs22871_1_1) or (H_canaliculatus_M_contigs59331_1_1) or (H_canaliculatus_M_contigs4962_1_1) or (H_canaliculatus_M_contigs61458_1_1) or (H_canaliculatus_M_contigs43237_1_1) or (H_canaliculatus_M_contigs7449_1_1) or (H_canaliculatus_M_contigs13541_1_1) or (H_canaliculatus_M_contigs40217_1_1) or (H_canaliculatus_M_contigs59864_1_1) or (H_canaliculatus_M_contigs4504_1_1) or (H_canaliculatus_M_contigs39680_1_1) or (H_canaliculatus_M_contigs14691_1_1) or (H_canaliculatus_M_contigs45469_1_1) or (H_canaliculatus_M_contigs26778_1_1) or (H_canaliculatus_M_contigs22872_1_2) or (H_canaliculatus_M_contigs33020_1_1) or (H_canaliculatus_M_contigs25902_1_2) or (H_canaliculatus_M_contigs20933_1_2) or (H_canaliculatus_M_contigs18977_3_1) or (H_canaliculatus_M_contigs29477_1_2) or (H_canaliculatus_M_contigs42612_1_1) or (H_canaliculatus_M_contigs28556_1_1) or (H_canaliculatus_M_contigs5192_1_1) or (H_canaliculatus_M_contigs49280_1_1) or (H_canaliculatus_M_contigs41360_1_1) or (H_canaliculatus_M_contigs43810_1_1) or (H_canaliculatus_M_contigs11991_2_1) or (H_canaliculatus_M_contigs57742_1_1) or (H_canaliculatus_M_contigs8821_1_1) or (H_canaliculatus_M_contigs38116_1_1) or (H_canaliculatus_M_contigs32460_1_1) or (H_canaliculatus_M_contigs739_2_1) or (H_canaliculatus_M_contigs11924_1_3) or (H_canaliculatus_M_contigs25655_1_1) or (H_canaliculatus_M_contigs47477_1_1) or (H_canaliculatus_M_contigs75037_1_1) or (H_canaliculatus_M_contigs41371_1_1) or (H_canaliculatus_M_contigs14018_1_1) or (H_canaliculatus_M_contigs67321_1_1) or (H_canaliculatus_M_contigs16950_1_1) or (H_canaliculatus_M_contigs9077_1_1) or (H_canaliculatus_M_contigs24223_1_1) or (H_canaliculatus_M_contigs17904_1_2) or (H_canaliculatus_M_contigs14778_1_2) or (H_canaliculatus_M_contigs53353_2_1) or (H_canaliculatus_M_contigs3216_1_1) or (H_canaliculatus_M_contigs50676_1_1) or (H_canaliculatus_M_contigs18039_1_1) or (H_canaliculatus_M_contigs45277_1_1) or (H_canaliculatus_M_contigs4216_1_3) or (H_canaliculatus_M_contigs61788_1_1) or (H_canaliculatus_M_contigs5967_2_1) or (H_canaliculatus_M_contigs44203_1_1) or (H_canaliculatus_M_contigs1346_1_1) or (H_canaliculatus_M_contigs19085_1_1) or (H_canaliculatus_M_contigs42653_1_1) or (H_canaliculatus_M_contigs42977_1_1) or (H_canaliculatus_M_contigs36466_1_1) or (H_canaliculatus_M_contigs64760_1_1) or (H_canaliculatus_M_contigs27862_1_1) or (H_canaliculatus_M_contigs39122_1_1) or (H_canaliculatus_M_contigs15919_1_1) or (H_canaliculatus_M_contigs22594_1_2) or (H_canaliculatus_M_contigs33755_1_1) or (H_canaliculatus_M_contigs16150_1_2) or (H_canaliculatus_M_contigs10584_2_1) or (H_canaliculatus_M_contigs41857_1_1) or (H_canaliculatus_M_contigs36523_1_1) or (H_canaliculatus_M_contigs48840_1_1) or (H_canaliculatus_M_contigs10235_1_1) or (H_canaliculatus_M_contigs26171_1_1) or (H_canaliculatus_M_contigs51591_1_1) or (H_canaliculatus_M_contigs31005_1_1) or (H_canaliculatus_M_contigs35094_1_2) or (H_canaliculatus_M_contigs13151_1_4) or (H_canaliculatus_M_contigs18346_1_1) or (H_canaliculatus_M_contigs25465_1_1) or (H_canaliculatus_M_contigs72603_1_1) or (H_canaliculatus_M_contigs25413_1_2) or (H_canaliculatus_M_contigs1724_1_3) or (H_canaliculatus_M_contigs17102_1_2) or (H_canaliculatus_M_contigs56812_1_1) or (H_canaliculatus_M_contigs58420_1_1) or (H_canaliculatus_M_contigs57242_1_1) or (H_canaliculatus_M_contigs56326_1_1) or (H_canaliculatus_M_contigs42377_1_1) or (H_canaliculatus_M_contigs10880_2_1) or (H_canaliculatus_M_contigs38319_1_1) or (H_canaliculatus_M_contigs1060_1_1) or (H_canaliculatus_M_contigs7699_2_1) or (H_canaliculatus_M_contigs29362_2_1) or (H_canaliculatus_M_contigs791_1_5) or (H_canaliculatus_M_contigs3477_1_1) or (H_canaliculatus_M_contigs24316_2_1) or (H_canaliculatus_M_contigs18646_1_1) or (H_canaliculatus_M_contigs12472_3_2) or (H_canaliculatus_M_contigs18609_1_1) or (H_canaliculatus_M_contigs69590_1_1) or (H_canaliculatus_M_contigs8048_1_1) or (H_canaliculatus_M_contigs4761_1_1) or (H_canaliculatus_M_contigs33958_1_1) or (H_canaliculatus_M_contigs8571_1_1) or (H_canaliculatus_M_contigs719_1_4) or (H_canaliculatus_M_contigs42069_1_1) or (H_canaliculatus_M_contigs18077_1_1) or (H_canaliculatus_M_contigs21278_1_1) or (H_canaliculatus_M_contigs10324_1_2) or (H_canaliculatus_M_contigs25935_1_1) or (H_canaliculatus_M_contigs27528_1_1) or (H_canaliculatus_M_contigs22749_1_1) or (H_canaliculatus_M_contigs3187_1_1) or (H_canaliculatus_M_contigs60137_1_1) or (H_canaliculatus_M_contigs11234_1_2) or (H_canaliculatus_M_contigs19088_2_1) or (H_canaliculatus_M_contigs24404_1_1) or (H_canaliculatus_M_contigs5267_1_1) or (H_canaliculatus_M_contigs47009_1_1) or (H_canaliculatus_M_contigs13029_1_2) or (H_canaliculatus_M_contigs37856_1_1) or (H_canaliculatus_M_contigs59609_1_1) or (H_canaliculatus_M_contigs10494_2_1) or (H_canaliculatus_M_contigs39769_1_1) or (H_canaliculatus_M_contigs23592_1_1) or (H_canaliculatus_M_contigs18309_1_1) or (H_canaliculatus_M_contigs52226_2_1) or (H_canaliculatus_M_contigs42411_1_1) or (H_canaliculatus_M_contigs57700_1_1) or (H_canaliculatus_M_contigs9570_1_1) or (H_canaliculatus_M_contigs17481_1_1) or (H_canaliculatus_M_contigs48220_1_1) or (H_canaliculatus_M_contigs15509_1_3) or (H_canaliculatus_M_contigs7203_1_1) or (H_canaliculatus_M_contigs39002_1_2) or (H_canaliculatus_M_contigs48539_1_1) or (H_canaliculatus_M_contigs11386_1_1) or (H_canaliculatus_M_contigs23479_1_1) or (H_canaliculatus_M_contigs53031_1_1) or (H_canaliculatus_M_contigs4386_1_1) or (H_canaliculatus_M_contigs35448_1_1) or (H_canaliculatus_M_contigs49555_1_1) or (H_canaliculatus_M_contigs21975_1_1) or (H_canaliculatus_M_contigs40609_1_1) or (H_canaliculatus_M_contigs44142_1_1) or (H_canaliculatus_M_contigs65586_1_1) or (H_canaliculatus_M_contigs14105_1_2) or (H_canaliculatus_M_contigs34382_1_1) or (H_canaliculatus_M_contigs16697_1_1) or (H_canaliculatus_M_contigs36106_1_1) or (H_canaliculatus_M_contigs61538_1_1) or (H_canaliculatus_M_contigs43805_1_1) or (H_canaliculatus_M_contigs64745_2_1) or (H_canaliculatus_M_contigs75504_1_1) or (H_canaliculatus_M_contigs43779_1_1) or (H_canaliculatus_M_contigs7498_1_1) or (H_canaliculatus_M_contigs36852_1_2) or (H_canaliculatus_M_contigs23652_1_1) or (H_canaliculatus_M_contigs7200_1_1) or (H_canaliculatus_M_contigs10493_1_1) or (H_canaliculatus_M_contigs10494_1_1) or (H_canaliculatus_M_contigs16889_1_1) or (H_canaliculatus_M_contigs1659_2_1) or (H_canaliculatus_M_contigs20719_1_1) or (H_canaliculatus_M_contigs11269_1_1) or (H_canaliculatus_M_contigs48396_1_1) or (H_canaliculatus_M_contigs70615_1_1) or (H_canaliculatus_M_contigs31512_1_1) or (H_canaliculatus_M_contigs24117_1_1) or (H_canaliculatus_M_contigs35758_1_1) or (H_canaliculatus_M_contigs61483_1_1) or (H_canaliculatus_M_contigs21550_1_1) or (H_canaliculatus_M_contigs44326_1_1) or (H_canaliculatus_M_contigs5393_1_2) or (H_canaliculatus_M_contigs43406_1_1) or (H_canaliculatus_M_contigs18647_1_1) or (H_canaliculatus_M_contigs57259_1_1) or (H_canaliculatus_M_contigs28143_1_1) or (H_canaliculatus_M_contigs57612_1_1) or (H_canaliculatus_M_contigs256_2_1) or (H_canaliculatus_M_contigs543_1_1) or (H_canaliculatus_M_contigs15791_1_1) or (H_canaliculatus_M_contigs19199_1_1) or (H_canaliculatus_M_contigs9273_1_2) or (H_canaliculatus_M_contigs28215_1_1) or (H_canaliculatus_M_contigs57746_1_1) or (H_canaliculatus_M_contigs61737_1_1) or (H_canaliculatus_M_contigs51330_1_1) or (H_canaliculatus_M_contigs64215_1_1) or (H_canaliculatus_M_contigs46227_1_1) or (H_canaliculatus_M_contigs32777_1_1) or (H_canaliculatus_M_contigs482_2_1) or (H_canaliculatus_M_contigs11029_3_1) or (H_canaliculatus_M_contigs32866_2_2) or (H_canaliculatus_M_contigs64216_1_1) or (H_canaliculatus_M_contigs1548_1_3) or (H_canaliculatus_M_contigs38962_1_1).
- a monoamide of a dicarboxylate + H2O -> a dicarboxylate + ammonium in the cytosol. alpha-keto acid-omega-amidase, encoded by (H_canaliculatus_M_contigs1976_1_1) or (H_canaliculatus_M_contigs7741_1_1) or (H_canaliculatus_M_contigs5081_1_1) or (H_canaliculatus_M_contigs13638_1_1) or (H_canaliculatus_M_contigs14632_2_1) or (H_canaliculatus_M_contigs10768_1_1) or (H_canaliculatus_M_contigs3169_1_1) or (H_canaliculatus_M_contigs18171_1_1) or (H_canaliculatus_M_contigs34761_1_1) or (H_canaliculatus_M_contigs5081_1_1 and H_canaliculatus_M_contigs10768_1_1) or (H_canaliculatus_M_contigs14632_2_1 and H_canaliculatus_M_contigs77620_1_1) or (H_canaliculatus_M_contigs18171_1_1 and H_canaliculatus_M_contigs3169_1_1 and H_canaliculatus_M_contigs13638_1_1) or (H_canaliculatus_M_contigs77620_1_1) or (H_canaliculatus_M_contigs18171_1_1 and H_canaliculatus_M_contigs13638_1_1).
- enol-oxaloacetate -> oxaloacetate in the cytosol. Oxaloacetate keto-enol-isomerase, encoded by (H_canaliculatus_M_contigs27085_1_1) or (H_canaliculatus_M_contigs27522_1_1).
- a [protein]-L-proline (ω = 180) <-> a [protein]-L-proline (ω = 0) in the cytosol. Peptidylproline cis-trans-isomerase, encoded by (H_canaliculatus_M_contigs7040_1_1) or (H_canaliculatus_M_contigs39975_1_1) or (H_canaliculatus_M_contigs14618_1_1 and H_canaliculatus_M_contigs41275_1_1) or (H_canaliculatus_M_contigs25952_1_1 and H_canaliculatus_M_contigs52809_1_1 and H_canaliculatus_M_contigs12531_2_1) or (H_canaliculatus_M_contigs1395_3_1) or (H_canaliculatus_M_contigs1732_3_1) or (H_canaliculatus_M_contigs11084_1_1) or (H_canaliculatus_M_contigs45330_1_1) or (H_canaliculatus_M_contigs22925_2_1 and H_canaliculatus_M_contigs22925_1_1) or (H_canaliculatus_M_contigs24879_1_2) or (H_canaliculatus_M_contigs18903_2_1) or (H_canaliculatus_M_contigs43289_1_1) or (H_canaliculatus_M_contigs156_7_1) or (H_canaliculatus_M_contigs24636_1_1) or (H_canaliculatus_M_contigs676_1_1) or (H_canaliculatus_M_contigs13697_1_3) or (H_canaliculatus_M_contigs1091_1_1) or (H_canaliculatus_M_contigs10069_1_1) or (H_canaliculatus_M_contigs21365_1_1) or (H_canaliculatus_M_contigs8866_1_1) or (H_canaliculatus_M_contigs5016_2_2) or (H_canaliculatus_M_contigs66951_1_1) or (H_canaliculatus_M_contigs5336_2_1 and H_canaliculatus_M_contigs14940_1_1) or (H_canaliculatus_M_contigs3691_1_1) or (H_canaliculatus_M_contigs8750_1_2) or (H_canaliculatus_M_contigs9705_1_2) or (H_canaliculatus_M_contigs7231_1_2) or (H_canaliculatus_M_contigs67352_1_1) or (H_canaliculatus_M_contigs1984_1_1) or (H_canaliculatus_M_contigs35331_1_1) or (H_canaliculatus_M_contigs5509_1_1) or (H_canaliculatus_M_contigs29125_1_1) or (H_canaliculatus_M_contigs12046_1_1) or (H_canaliculatus_M_contigs8188_1_1) or (H_canaliculatus_M_contigs11561_1_1) or (H_canaliculatus_M_contigs2592_1_1) or (H_canaliculatus_M_contigs4693_1_1) or (H_canaliculatus_M_contigs30280_1_1) or (H_canaliculatus_M_contigs59529_1_1) or (H_canaliculatus_M_contigs59243_1_1 and H_canaliculatus_M_contigs10804_1_1) or (H_canaliculatus_M_contigs11498_1_1) or (H_canaliculatus_M_contigs2962_2_1) or (H_canaliculatus_M_contigs3478_1_1) or (H_canaliculatus_M_contigs14618_1_1) or (H_canaliculatus_M_contigs70677_1_1 and H_canaliculatus_M_contigs43762_1_1 and H_canaliculatus_M_contigs8309_1_1 and H_canaliculatus_M_contigs69309_1_1) or (H_canaliculatus_M_contigs13646_1_1) or (H_canaliculatus_M_contigs27089_1_1) or (H_canaliculatus_M_contigs11753_1_1) or (H_canaliculatus_M_contigs11200_1_1) or (H_canaliculatus_M_contigs11384_1_1) or (H_canaliculatus_M_contigs7650_1_1) or (H_canaliculatus_M_contigs20889_1_1) or (H_canaliculatus_M_contigs35944_1_1) or (H_canaliculatus_M_contigs18085_1_1 and H_canaliculatus_M_contigs9146_1_1 and H_canaliculatus_M_contigs45887_1_1) or (H_canaliculatus_M_contigs4651_2_1) or (H_canaliculatus_M_contigs10418_1_1) or (H_canaliculatus_M_contigs8737_1_1) or (H_canaliculatus_M_contigs5336_1_1) or (H_canaliculatus_M_contigs18338_1_1) or (H_canaliculatus_M_contigs30462_2_1) or (H_canaliculatus_M_contigs41914_1_1) or (H_canaliculatus_M_contigs36761_1_1 and H_canaliculatus_M_contigs39975_1_1) or (H_canaliculatus_M_contigs31866_1_1) or (H_canaliculatus_M_contigs1235_2_1) or (H_canaliculatus_M_contigs13697_1_3 and H_canaliculatus_M_contigs57369_1_1) or (H_canaliculatus_M_contigs27007_1_1) or (H_canaliculatus_M_contigs453_1_1) or (H_canaliculatus_M_contigs35331_1_1 and H_canaliculatus_M_contigs4351_3_1) or (H_canaliculatus_M_contigs24636_1_1 and H_canaliculatus_M_contigs54040_1_1) or (H_canaliculatus_M_contigs43289_1_1 and H_canaliculatus_M_contigs61119_1_1 and H_canaliculatus_M_contigs18596_1_1 and H_canaliculatus_M_contigs43648_1_1 and H_canaliculatus_M_contigs6022_1_1) or (H_canaliculatus_M_contigs62775_2_1 and H_canaliculatus_M_contigs76916_1_1 and H_canaliculatus_M_contigs29125_1_1) or (H_canaliculatus_M_contigs1091_1_1 and H_canaliculatus_M_contigs10069_1_1) or (H_canaliculatus_M_contigs28983_1_1) or (H_canaliculatus_M_contigs2218_1_1) or (H_canaliculatus_M_contigs22925_1_1) or (H_canaliculatus_M_contigs13362_1_1) or (H_canaliculatus_M_contigs20415_2_1 and H_canaliculatus_M_contigs47120_1_1) or (H_canaliculatus_M_contigs18903_2_1 and H_canaliculatus_M_contigs42217_1_1) or (H_canaliculatus_M_contigs28416_1_1) or (H_canaliculatus_M_contigs10004_1_1 and H_canaliculatus_M_contigs9705_1_2) or (H_canaliculatus_M_contigs5016_2_1 and H_canaliculatus_M_contigs5016_2_2) or (H_canaliculatus_M_contigs14618_1_1 and H_canaliculatus_M_contigs24636_1_1 and H_canaliculatus_M_contigs54040_1_1 and H_canaliculatus_M_contigs41275_1_1) or (H_canaliculatus_M_contigs156_7_1 and H_canaliculatus_M_contigs29309_1_1 and H_canaliculatus_M_contigs156_8_1) or (H_canaliculatus_M_contigs66951_1_1 and H_canaliculatus_M_contigs7539_1_1) or (H_canaliculatus_M_contigs43648_1_1 and H_canaliculatus_M_contigs18596_1_1) or (H_canaliculatus_M_contigs42018_3_1) or (H_canaliculatus_M_contigs156_8_1) or (H_canaliculatus_M_contigs41722_1_1) or (H_canaliculatus_M_contigs43648_1_1) or (H_canaliculatus_M_contigs20464_1_1) or (H_canaliculatus_M_contigs43762_1_1 and H_canaliculatus_M_contigs8309_1_1) or (H_canaliculatus_M_contigs62775_2_1 and H_canaliculatus_M_contigs29125_1_1) or (H_canaliculatus_M_contigs6022_1_1) or (H_canaliculatus_M_contigs11433_1_1) or (H_canaliculatus_M_contigs70156_1_1) or (H_canaliculatus_M_contigs5336_2_1) or (H_canaliculatus_M_contigs10004_1_1) or (H_canaliculatus_M_contigs13465_1_1) or (H_canaliculatus_M_contigs36761_1_1) or (H_canaliculatus_M_contigs42217_1_1) or (H_canaliculatus_M_contigs5016_2_1) or (H_canaliculatus_M_contigs41275_1_1) or (H_canaliculatus_M_contigs12051_2_1) or (H_canaliculatus_M_contigs27089_1_1 and H_canaliculatus_M_contigs64447_1_1) or (H_canaliculatus_M_contigs45330_1_1 and H_canaliculatus_M_contigs12499_1_1) or (H_canaliculatus_M_contigs43762_1_1) or (H_canaliculatus_M_contigs18841_1_1) or (H_canaliculatus_M_contigs610_2_1) or (H_canaliculatus_M_contigs14641_1_1) or (H_canaliculatus_M_contigs1789_1_1) or (H_canaliculatus_M_contigs7650_1_1 and H_canaliculatus_M_contigs9540_1_1) or (H_canaliculatus_M_contigs1132_4_1) or (H_canaliculatus_M_contigs32668_1_1) or (H_canaliculatus_M_contigs23344_1_1) or (H_canaliculatus_M_contigs62817_1_1) or (H_canaliculatus_M_contigs59170_1_1).
- a peptidyl-[tRNA] + a charged tRNA -> a peptidyl-aminoacyl-[tRNA] + an uncharged tRNA in the cytosol. peptidyl-tRNA:aminoacyl-tRNA N-peptidyltransferase, encoded by (predicted_C_australica_Contig_106_13_1_vs_H-canaliculatus_M_contigs2) or (predicted_S_ischiensis_contig3_8931_1_vs_H-canaliculatus_M_contigs2) or (predicted_F_distichus_contig58607_14718_1_vs_H-canaliculatus_M_contigs2) or (predicted_D_herbacea_M_contig469_11330_1_vs_H-canaliculatus_M_contigs2) or (predicted_H_paniculata_contig56149_13141_1_vs_H-canaliculatus_M_contigs2) or (predicted_H_elongata_contig259805_7772_1_vs_H-canaliculatus_M_contigs2) or (predicted_Ecto_sp2_M_contig2985_8086_1_vs_H-canaliculatus_M_contigs2) or (predicted_L_elsbetiae_contig361_10594_1_vs_H-canaliculatus_M_contigs2) or (predicted_S_latissima_F_contig2461_7735_1_vs_H-canaliculatus_M_contigs2) or (predicted_F_serratus_M_contig5507_15757_1_vs_H-canaliculatus_M_contigs2) or (predicted_S_firma_M_contig27609_9028_1_vs_H-canaliculatus_M_contigs2) or (predicted_P_fluviatile_contig89_14963_1_vs_H-canaliculatus_M_contigs2) or (predicted_S_latissima_F_contig4163_11396_1_vs_H-canaliculatus_M_contigs2) or (predicted_S_polyschides_M_contig969_19485_1_vs_H-canaliculatus_M_contigs2) or (predicted_S_polyschides_M_contig1595_4550_1_vs_H-canaliculatus_M_contigs2) or (predicted_S_dermatodea_contig44272_11485_1_vs_H-canaliculatus_M_contigs2) or (predicted_H_paniculata_contig26383_7204_1_vs_H-canaliculatus_M_contigs2).
- H2O + N1-acetylspermine + dioxygen -> N1-acetylspermidine + 3-aminopropanal + hydrogen peroxide in the cytosol. Polyamine oxidase, encoded by (H_canaliculatus_M_contigs30433_1_1) or (H_canaliculatus_M_contigs11891_1_1) or (H_canaliculatus_M_contigs11891_1_1 and H_canaliculatus_M_contigs18944_1_1).
- a 3'-phosphopolynucleotide + H2O -> a polynucleotide without a 3'-phosphate + phosphate in the cytosol. polynucleotide 3'-phosphatase, encoded by (H_canaliculatus_M_contigs21177_1_1 and H_canaliculatus_M_contigs4373_1_1) or (H_canaliculatus_M_contigs3786_1_1) or (H_canaliculatus_M_contigs41363_1_1) or (H_canaliculatus_M_contigs4373_1_1) or (H_canaliculatus_M_contigs21177_1_1) or (H_canaliculatus_M_contigs365_2_1) or (H_canaliculatus_M_contigs11595_1_1) or (H_canaliculatus_M_contigs11595_1_1 and H_canaliculatus_M_contigs365_2_1) or (H_canaliculatus_M_contigs21177_1_1 and H_canaliculatus_M_contigs4373_1_1 and H_canaliculatus_M_contigs41363_1_1).
- a 5'-dephospho-[DNA] + ATP <-> a 5'-phospho-[DNA] + ADP + H+ in the cytosol. 5'-hydroxyl RNA kinase, encoded by (H_canaliculatus_M_contigs21177_1_1 and H_canaliculatus_M_contigs4373_1_1) or (H_canaliculatus_M_contigs16681_1_1) or (H_canaliculatus_M_contigs3786_1_1) or (H_canaliculatus_M_contigs40287_1_1) or (H_canaliculatus_M_contigs41363_1_1) or (H_canaliculatus_M_contigs67342_1_1 and H_canaliculatus_M_contigs34894_1_1 and H_canaliculatus_M_contigs33055_1_1) or (H_canaliculatus_M_contigs28897_1_1) or (H_canaliculatus_M_contigs4373_1_1) or (H_canaliculatus_M_contigs20197_1_1) or (H_canaliculatus_M_contigs21177_1_1) or (H_canaliculatus_M_contigs33055_1_1) or (H_canaliculatus_M_contigs10130_1_1) or (H_canaliculatus_M_contigs20197_1_1 and H_canaliculatus_M_contigs40287_1_1) or (H_canaliculatus_M_contigs21177_1_1 and H_canaliculatus_M_contigs4373_1_1 and H_canaliculatus_M_contigs41363_1_1) or (H_canaliculatus_M_contigs34894_1_1 and H_canaliculatus_M_contigs33055_1_1) or (H_canaliculatus_M_contigs4460_1_1) or (H_canaliculatus_M_contigs34894_1_1) or (H_canaliculatus_M_contigs6304_1_1).
- a 5'-triphospho-purine-[mRNA] + H2O -> a diphospho-5'-purine-3'-[mRNA] + phosphate + H+ in the cytosol. 5'-polynucleotidase, encoded by H_canaliculatus_M_contigs13346_2_1.
- prephenate + NADP+ -> 3-(4-hydroxyphenyl)pyruvate + CO2 + NADPH in the cytosol. Prephenate:NADP+ oxidoreductase(decarboxylating), encoded by (H_canaliculatus_M_contigs22894_1_1) or (H_canaliculatus_M_contigs16908_1_1) or (H_canaliculatus_M_contigs64933_1_1) or (H_canaliculatus_M_contigs38975_1_1) or (H_canaliculatus_M_contigs58030_1_1) or (H_canaliculatus_M_contigs63980_1_1) or (H_canaliculatus_M_contigs16908_1_1 and H_canaliculatus_M_contigs58030_1_1 and H_canaliculatus_M_contigs63980_1_1 and H_canaliculatus_M_contigs66771_1_1 and H_canaliculatus_M_contigs22894_1_1 and H_canaliculatus_M_contigs38975_1_1 and H_canaliculatus_M_contigs64933_1_1).
- L(or D)-O-phosphoserine + H2O + H+ -> D-or-L-serine + phosphate in the cytosol. L-O-Phosphoserine phosphohydrolase, encoded by (H_canaliculatus_M_contigs16351_2_1 and H_canaliculatus_M_contigs44264_1_1) or (H_canaliculatus_M_contigs44264_1_1) or (H_canaliculatus_M_contigs16351_2_1).
- H2O + a purine ribonucleoside -> D-ribofuranose + a purine base in the cytosol. purine nucleosidase, encoded by (H_canaliculatus_M_contigs22593_1_1) or (H_canaliculatus_M_contigs10873_1_1 and H_canaliculatus_M_contigs10957_1_1 and H_canaliculatus_M_contigs39991_1_1) or (H_canaliculatus_M_contigs9531_1_1) or (H_canaliculatus_M_contigs11828_1_1) or (H_canaliculatus_M_contigs22593_1_1 and H_canaliculatus_M_contigs11828_1_1) or (H_canaliculatus_M_contigs55880_1_1) or (H_canaliculatus_M_contigs39991_1_1).
- aldehydo-D-ribose <-> D-ribofuranose in the cytosol. RXN-14882, no gene assigned.
- pyrazinamide + H2O -> ammonium + pyrazine-2-carboxylate in the cytosol. PYRAZIN-RXN, encoded by (H_canaliculatus_M_contigs16569_1_1) or (H_canaliculatus_M_contigs36529_2_1) or (H_canaliculatus_M_contigs68524_1_1 and H_canaliculatus_M_contigs59451_1_1 and H_canaliculatus_M_contigs10722_4_1).
- NADPH + 2 a quinone + H+ -> NADP+ + 2 a semiquinone in the cytosol. NADPH2:quinone reductase, encoded by H_canaliculatus_M_contigs17116_1_1.
- NADH + H+ + an organic hydroperoxide -> an alcohol + NAD+ + H2O in the cytosol. R4-RXN, encoded by (H_canaliculatus_M_contigs2404_1_1) or (H_canaliculatus_M_contigs413_1_1) or (H_canaliculatus_M_contigs41066_1_1) or (H_canaliculatus_M_contigs41719_1_1) or (H_canaliculatus_M_contigs1603_2_1) or (H_canaliculatus_M_contigs294_4_1) or (H_canaliculatus_M_contigs25989_1_1 and H_canaliculatus_M_contigs21022_1_1) or (H_canaliculatus_M_contigs610_4_1) or (H_canaliculatus_M_contigs9463_1_1) or (H_canaliculatus_M_contigs25989_1_1 and H_canaliculatus_M_contigs36904_1_1 and H_canaliculatus_M_contigs21022_1_1) or (H_canaliculatus_M_contigs413_3_1 and H_canaliculatus_M_contigs413_1_1) or (H_canaliculatus_M_contigs1670_1_1) or (H_canaliculatus_M_contigs5161_1_1) or (H_canaliculatus_M_contigs25989_1_1) or (H_canaliculatus_M_contigs1603_2_1 and H_canaliculatus_M_contigs41719_1_1 and H_canaliculatus_M_contigs294_4_1) or (H_canaliculatus_M_contigs2651_1_1) or (H_canaliculatus_M_contigs15175_1_1) or (H_canaliculatus_M_contigs36904_1_1) or (H_canaliculatus_M_contigs1603_2_1 and H_canaliculatus_M_contigs41719_1_1) or (H_canaliculatus_M_contigs6307_1_1) or (H_canaliculatus_M_contigs1603_2_1 and H_canaliculatus_M_contigs41719_1_1 and H_canaliculatus_M_contigs2404_1_1 and H_canaliculatus_M_contigs294_4_1).
- all-trans-retinol + NAD+ <-> all-trans-retinal + H+ + NADH in the cytosol. all-trans-retinol dehydrogenase (NAD), encoded by (H_canaliculatus_M_contigs3884_4_1 and H_canaliculatus_M_contigs15020_2_1) or (H_canaliculatus_M_contigs43397_1_1 and H_canaliculatus_M_contigs611_1_1 and H_canaliculatus_M_contigs2923_2_1) or (H_canaliculatus_M_contigs2174_2_1 and H_canaliculatus_M_contigs11061_2_1).
- a pyrimidine nucleoside + H2O + H+ -> a pyrimidine base + D-ribofuranose in the cytosol. N-ribosylpyrimidine nucleosidase, encoded by H_canaliculatus_M_contigs9531_1_1.
- an [RNA]-3'-hydroxyl + a 5'-phospho-ribonucleoside-[RNA] + ATP -> a ribonucleic acid + AMP + diphosphate in the cytosol. RNA ligase, encoded by (H_canaliculatus_M_contigs6333_2_1 and H_canaliculatus_M_contigs22167_1_1 and H_canaliculatus_M_contigs60570_1_1) or (H_canaliculatus_M_contigs6333_1_1 and H_canaliculatus_M_contigs22167_1_1 and H_canaliculatus_M_contigs60570_1_1 and H_canaliculatus_M_contigs6333_2_1) or (H_canaliculatus_M_contigs6333_2_1) or (H_canaliculatus_M_contigs22167_1_1) or (H_canaliculatus_M_contigs6333_1_1) or (H_canaliculatus_M_contigs60570_1_1) or (H_canaliculatus_M_contigs22167_1_1 and H_canaliculatus_M_contigs60570_1_1).
- a ribonucleic acid + H2O -> an [RNA]-3'-ribonucleoside-3'-phosphate + a 5'-hydroxy-ribonucleotide-3'-[RNA] + H+ in the cytosol. Escherichia coli ribonuclease I', encoded by (H_canaliculatus_M_contigs4348_2_1) or (H_canaliculatus_M_contigs18331_1_1) or (H_canaliculatus_M_contigs46301_1_1 and H_canaliculatus_M_contigs51956_1_1 and H_canaliculatus_M_contigs44495_1_1).
- an [RNA]-3'-ribonucleoside-3'-phosphate + ATP -> an [RNA]-3'-ribonucleoside-2',3'-cyclophosphate + diphosphate + AMP in the cytosol. RNA cyclase, encoded by (H_canaliculatus_M_contigs18171_1_1 and H_canaliculatus_M_contigs3169_1_1 and H_canaliculatus_M_contigs13638_1_1) or (H_canaliculatus_M_contigs18171_1_1) or (H_canaliculatus_M_contigs11009_1_1) or (H_canaliculatus_M_contigs2732_1_1) or (H_canaliculatus_M_contigs13638_1_1) or (H_canaliculatus_M_contigs3169_1_1) or (H_canaliculatus_M_contigs10396_1_1 and H_canaliculatus_M_contigs12551_1_1) or (H_canaliculatus_M_contigs60_2_1) or (H_canaliculatus_M_contigs18171_1_1 and H_canaliculatus_M_contigs13638_1_1) or (H_canaliculatus_M_contigs34761_1_1).
- an [RNA]-3'-ribonucleoside-2',3'-cyclophosphate + H2O -> an [RNA]-3'-ribonucleoside-3'-phosphate + H+ in the cytosol. RXN-17911, no gene assigned.
- a nucleoside triphosphate + a ribonucleic acid -> diphosphate + a ribonucleic acid in the cytosol. DNA-DIRECTED-RNA-POLYMERASE-RXN, encoded by (H_canaliculatus_M_contigs42032_1_1) or (H_canaliculatus_M_contigs1278_4_1) or (H_canaliculatus_M_contigs3224_1_1) or (H_canaliculatus_M_contigs43711_1_1) or (H_canaliculatus_M_contigs1670_2_1) or (H_canaliculatus_M_contigs64576_1_1) or (H_canaliculatus_M_contigs10831_1_1) or (H_canaliculatus_M_contigs2112_3_1) or (H_canaliculatus_M_contigs46759_1_1) or (H_canaliculatus_M_contigs14097_1_1) or (H_canaliculatus_M_contigs34348_1_1 and H_canaliculatus_M_contigs58013_1_1) or (H_canaliculatus_M_contigs12892_1_1) or (H_canaliculatus_M_contigs15761_1_1) or (H_canaliculatus_M_contigs32492_1_1) or (H_canaliculatus_M_contigs56204_1_1 and H_canaliculatus_M_contigs6141_1_1 and H_canaliculatus_M_contigs9110_1_1 and H_canaliculatus_M_contigs61476_1_1 and H_canaliculatus_M_contigs46732_1_1) or (H_canaliculatus_M_contigs3976_1_1) or (H_canaliculatus_M_contigs4182_3_1) or (H_canaliculatus_M_contigs15522_2_1) or (H_canaliculatus_M_contigs38573_1_1 and H_canaliculatus_M_contigs77193_1_1) or (H_canaliculatus_M_contigs3020_1_1) or (H_canaliculatus_M_contigs1054_1_2) or (H_canaliculatus_M_contigs6596_2_1 and H_canaliculatus_M_contigs49268_1_1) or (H_canaliculatus_M_contigs7538_1_1) or (H_canaliculatus_M_contigs22114_1_1) or (H_canaliculatus_M_contigs59537_1_1 and H_canaliculatus_M_contigs50889_1_1 and H_canaliculatus_M_contigs25820_1_1 and H_canaliculatus_M_contigs66398_1_1 and H_canaliculatus_M_contigs30593_1_2) or (H_canaliculatus_M_contigs31809_1_1) or (H_canaliculatus_M_contigs27384_1_1 and H_canaliculatus_M_contigs44750_1_1) or (H_canaliculatus_M_contigs6870_1_1 and H_canaliculatus_M_contigs27233_1_1) or (H_canaliculatus_M_contigs10998_1_1) or (H_canaliculatus_M_contigs21716_1_1) or (H_canaliculatus_M_contigs19402_1_1) or (H_canaliculatus_M_contigs9110_1_1) or (H_canaliculatus_M_contigs14320_1_1) or (H_canaliculatus_M_contigs9255_1_1) or (H_canaliculatus_M_contigs37913_1_1) or (H_canaliculatus_M_contigs12892_1_1 and H_canaliculatus_M_contigs3451_1_1) or (H_canaliculatus_M_contigs25916_1_2) or (H_canaliculatus_M_contigs57687_1_1) or (H_canaliculatus_M_contigs33908_1_1 and H_canaliculatus_M_contigs9372_1_1) or (H_canaliculatus_M_contigs12266_1_1) or (H_canaliculatus_M_contigs21303_1_1) or (H_canaliculatus_M_contigs1_7_1) or (H_canaliculatus_M_contigs35641_1_2) or (H_canaliculatus_M_contigs10907_3_1 and H_canaliculatus_M_contigs43711_1_1) or (H_canaliculatus_M_contigs59537_1_1) or (H_canaliculatus_M_contigs58976_1_1) or (H_canaliculatus_M_contigs36303_1_1) or (H_canaliculatus_M_contigs29344_1_1) or (H_canaliculatus_M_contigs34348_1_1) or (H_canaliculatus_M_contigs37344_1_1) or (H_canaliculatus_M_contigs48397_1_1) or (H_canaliculatus_M_contigs18404_1_3) or (H_canaliculatus_M_contigs13086_1_1) or (H_canaliculatus_M_contigs6149_1_1) or (H_canaliculatus_M_contigs16378_1_1 and H_canaliculatus_M_contigs16378_2_1 and H_canaliculatus_M_contigs28987_1_1 and H_canaliculatus_M_contigs28987_2_1 and H_canaliculatus_M_contigs28521_2_1) or (H_canaliculatus_M_contigs48680_1_1) or (H_canaliculatus_M_contigs25820_1_1) or (H_canaliculatus_M_contigs32226_1_1) or (H_canaliculatus_M_contigs14320_2_1) or (H_canaliculatus_M_contigs37913_1_1 and H_canaliculatus_M_contigs39418_1_1 and H_canaliculatus_M_contigs61088_1_1 and H_canaliculatus_M_contigs12524_2_1 and H_canaliculatus_M_contigs64576_1_1 and H_canaliculatus_M_contigs70944_1_1 and H_canaliculatus_M_contigs38023_1_1) or (H_canaliculatus_M_contigs60846_1_1) or (H_canaliculatus_M_contigs22176_1_1) or (H_canaliculatus_M_contigs13735_1_1) or (H_canaliculatus_M_contigs58013_1_1) or (H_canaliculatus_M_contigs32335_1_2) or (H_canaliculatus_M_contigs24475_2_1) or (H_canaliculatus_M_contigs7986_3_1) or (H_canaliculatus_M_contigs13581_1_1) or (H_canaliculatus_M_contigs43202_1_1) or (H_canaliculatus_M_contigs1_7_1 and H_canaliculatus_M_contigs63080_1_1) or (H_canaliculatus_M_contigs11607_1_1) or (H_canaliculatus_M_contigs1_9_1) or (H_canaliculatus_M_contigs65872_1_1) or (H_canaliculatus_M_contigs25820_1_1 and H_canaliculatus_M_contigs66398_1_1 and H_canaliculatus_M_contigs30593_1_2 and H_canaliculatus_M_contigs50889_1_1) or (H_canaliculatus_M_contigs1_8_1) or (H_canaliculatus_M_contigs46759_1_1 and H_canaliculatus_M_contigs18404_1_3) or (H_canaliculatus_M_contigs14320_2_1 and H_canaliculatus_M_contigs42032_1_1) or (H_canaliculatus_M_contigs16378_1_1 and H_canaliculatus_M_contigs1054_1_2 and H_canaliculatus_M_contigs16378_2_1 and H_canaliculatus_M_contigs10998_1_1 and H_canaliculatus_M_contigs28521_2_1 and H_canaliculatus_M_contigs28987_2_1 and H_canaliculatus_M_contigs28987_1_1 and H_canaliculatus_M_contigs58976_1_1) or (H_canaliculatus_M_contigs47740_1_1 and H_canaliculatus_M_contigs12168_1_1) or (H_canaliculatus_M_contigs37913_1_1 and H_canaliculatus_M_contigs39418_1_1 and H_canaliculatus_M_contigs21716_1_1 and H_canaliculatus_M_contigs61088_1_1 and H_canaliculatus_M_contigs12524_2_1 and H_canaliculatus_M_contigs38023_1_1 and H_canaliculatus_M_contigs70944_1_1 and H_canaliculatus_M_contigs64576_1_1).
- ATP + a ribonucleic acid -> diphosphate + a ribonucleic acid in the cytosol. ATP:polynucleotide adenylyltransferase, encoded by (H_canaliculatus_M_contigs47146_1_1) or (H_canaliculatus_M_contigs28321_1_1) or (H_canaliculatus_M_contigs12650_1_1) or (H_canaliculatus_M_contigs34123_1_1 and H_canaliculatus_M_contigs59421_1_1) or (H_canaliculatus_M_contigs1628_3_1) or (H_canaliculatus_M_contigs35516_1_1) or (H_canaliculatus_M_contigs7837_1_1) or (H_canaliculatus_M_contigs8608_1_1) or (H_canaliculatus_M_contigs44011_1_1) or (H_canaliculatus_M_contigs18335_1_1 and H_canaliculatus_M_contigs24858_1_1 and H_canaliculatus_M_contigs20306_2_1 and H_canaliculatus_M_contigs63680_1_1) or (H_canaliculatus_M_contigs10629_2_1 and H_canaliculatus_M_contigs38314_1_1 and H_canaliculatus_M_contigs34497_1_1 and H_canaliculatus_M_contigs39729_1_1) or (H_canaliculatus_M_contigs3857_1_1) or (H_canaliculatus_M_contigs9192_2_1) or (H_canaliculatus_M_contigs12954_2_1) or (H_canaliculatus_M_contigs32871_1_1 and H_canaliculatus_M_contigs22851_1_1) or (H_canaliculatus_M_contigs3839_1_1) or (H_canaliculatus_M_contigs59832_1_1 and H_canaliculatus_M_contigs10109_1_1 and H_canaliculatus_M_contigs73708_1_1) or (H_canaliculatus_M_contigs2104_2_1 and H_canaliculatus_M_contigs38745_2_1) or (H_canaliculatus_M_contigs21101_1_1) or (H_canaliculatus_M_contigs19036_2_1 and H_canaliculatus_M_contigs10344_1_1) or (H_canaliculatus_M_contigs24830_1_1) or (H_canaliculatus_M_contigs1954_1_1) or (H_canaliculatus_M_contigs15744_1_1 and H_canaliculatus_M_contigs34123_1_1 and H_canaliculatus_M_contigs59421_1_1) or (H_canaliculatus_M_contigs59421_1_1) or (H_canaliculatus_M_contigs12650_1_1 and H_canaliculatus_M_contigs3152_1_1) or (H_canaliculatus_M_contigs52671_1_1 and H_canaliculatus_M_contigs44159_1_1) or (H_canaliculatus_M_contigs19036_1_1) or (H_canaliculatus_M_contigs50941_1_1) or (H_canaliculatus_M_contigs63928_1_1) or (H_canaliculatus_M_contigs70495_1_1) or (H_canaliculatus_M_contigs19036_1_1 and H_canaliculatus_M_contigs19036_2_1 and H_canaliculatus_M_contigs10344_1_1) or (H_canaliculatus_M_contigs12618_1_1 and H_canaliculatus_M_contigs25148_1_1 and H_canaliculatus_M_contigs12949_1_1 and H_canaliculatus_M_contigs41313_1_1 and H_canaliculatus_M_contigs35808_1_1 and H_canaliculatus_M_contigs24090_1_1 and H_canaliculatus_M_contigs5153_1_1 and H_canaliculatus_M_contigs31931_1_1 and H_canaliculatus_M_contigs6416_1_1 and H_canaliculatus_M_contigs60794_1_1 and H_canaliculatus_M_contigs23144_1_1 and H_canaliculatus_M_contigs5754_1_1 and H_canaliculatus_M_contigs36134_1_1 and H_canaliculatus_M_contigs3585_1_1 and H_canaliculatus_M_contigs6576_1_1 and H_canaliculatus_M_contigs393_1_1 and H_canaliculatus_M_contigs1503_1_1 and H_canaliculatus_M_contigs49333_1_1 and H_canaliculatus_M_contigs4913_2_1 and H_canaliculatus_M_contigs557_1_1 and H_canaliculatus_M_contigs33461_1_1 and H_canaliculatus_M_contigs61081_1_1 and H_canaliculatus_M_contigs5454_1_1 and H_canaliculatus_M_contigs8953_1_1 and H_canaliculatus_M_contigs2688_2_2 and H_canaliculatus_M_contigs7667_1_1 and H_canaliculatus_M_contigs1331_1_1 and H_canaliculatus_M_contigs19232_1_1 and H_canaliculatus_M_contigs20679_1_1 and H_canaliculatus_M_contigs466_1_1 and H_canaliculatus_M_contigs22075_1_1 and H_canaliculatus_M_contigs26438_2_1 and H_canaliculatus_M_contigs58955_1_1 and H_canaliculatus_M_contigs4_1_1 and H_canaliculatus_M_contigs52041_1_1 and H_canaliculatus_M_contigs2187_1_1) or (H_canaliculatus_M_contigs15744_1_1) or (H_canaliculatus_M_contigs69272_1_1) or (H_canaliculatus_M_contigs61062_1_1) or (H_canaliculatus_M_contigs20132_1_1) or (H_canaliculatus_M_contigs28802_1_1 and H_canaliculatus_M_contigs12954_2_1) or (H_canaliculatus_M_contigs38745_1_1 and H_canaliculatus_M_contigs2104_1_1 and H_canaliculatus_M_contigs13657_1_1) or (H_canaliculatus_M_contigs4331_2_2) or (H_canaliculatus_M_contigs47146_1_1 and H_canaliculatus_M_contigs12557_1_1 and H_canaliculatus_M_contigs70495_1_1) or (H_canaliculatus_M_contigs25325_1_1) or (H_canaliculatus_M_contigs34123_1_1) or (H_canaliculatus_M_contigs1166_1_1 and H_canaliculatus_M_contigs8487_1_1 and H_canaliculatus_M_contigs20084_1_1) or (H_canaliculatus_M_contigs4242_1_1 and H_canaliculatus_M_contigs21110_1_1 and H_canaliculatus_M_contigs38845_1_1 and H_canaliculatus_M_contigs10943_1_1 and H_canaliculatus_M_contigs16809_3_1) or (H_canaliculatus_M_contigs12650_1_1 and H_canaliculatus_M_contigs3152_1_1 and H_canaliculatus_M_contigs25325_1_1) or (H_canaliculatus_M_contigs66728_1_1) or (H_canaliculatus_M_contigs44159_1_1) or (H_canaliculatus_M_contigs11109_1_1) or (H_canaliculatus_M_contigs2104_2_1 and H_canaliculatus_M_contigs38745_2_1 and H_canaliculatus_M_contigs41770_1_1).